Carnitine biosynthesis in Tigriopus californicus

Class: Amine and polyamine biosynthesis. Proteins placed by automatic annotation (unreviewed entries).

Member: trimethyllysine dioxygenase (EC 1.14.11.8). Genes: TCAL_14917 (A0A553N739)
  N(6),N(6),N(6)-trimethyl-L-lysine + 2-oxoglutarate + O2 = (3S)-3-hydroxy-N(6),N(6),N(6)-trimethyl-L-lysine + succinate + CO2 [RHEA:14181]
Other members. Genes: TCAL_04846 (A0A553NZM6)
